Toll-like Receptor Cascades

Organism: Sus scrofa
Source: Reactome R-SSC-168898; GO: toll-like receptor signaling pathway (GO:0002224)

Inferred computationally, by protein orthology, from the curated human pathway; names of forms and residue numbers follow that pathway's proteins.

References, PMID: 12893815, 15950447, 15585605, 15976490, 14751757

Part of: Innate Immune System
Contains the pathways:
- Toll Like Receptor 3 (TLR3) Cascade
- Trafficking and processing of endosomal TLR
- Toll Like Receptor 2 (TLR2) Cascade
- Toll Like Receptor 5 (TLR5) Cascade
- Toll Like Receptor 4 (TLR4) Cascade
- Toll Like Receptor 10 (TLR10) Cascade
- Toll Like Receptor 7/8 (TLR7/8) Cascade
- Regulation of TLR by endogenous ligand
- Toll Like Receptor 9 (TLR9) Cascade

Participating genes (sub-pathways included) (140): A0A287B5Y6, A0A5G2QZC6, A0A8W4FET6, ALPK1, APOB, APP, ATF1, ATF2, BIRC2, BPI, CASP8, CD14, CD180, CD36, CHUK, CNPY3, CREB1, CTSB, CTSK, CTSS, CTSV, DNM1, DNM2, DNM3, DUSP3, DUSP4, DUSP6, DUSP7, ECSIT, EEA1, FADD, FGA, FGB, FGG, FOS, GSDMD, GSDME, HMGB1, HSP90B1, IKBKB, IKBKE, IKBKG, IRAK1, IRAK2, IRF3, IRF5, IRF7, ITGAM, ITGB2, JUN, LGMN, LRRC14, LY86, LY96, MAP2K3, MAP2K4, MAP2K6, MAP3K1, MAP3K7, MAP3K8, MAPK1, MAPK10, MAPK11, MAPK14, MAPK3, MAPK7, MAPK8, MAPK9, MAPKAPK2, MAPKAPK3, N4BP1, NFKB1, NFKB2, NFKBIA, NFKBIB, NKIRAS1, NKIRAS2, NLRC5, OPTN, PELI1, PELI2, PELI3, PIAP, PIK3C3, PIK3R4, PLCG2, PPP2CA, PPP2CB, PPP2R1A, PPP2R1B, PPP2R5D, PTPN11, PTPN4, RBSN, RELA, RIPK1, RIPK2, RIPK3, RPS27A, RPS6KA1, RPS6KA2, RPS6KA5, S100A1, S100A12, S100A8, S100A9, S100B, SLC15A4, TAB1, TAB2, TAB3, TANK, TASL, TBK1, TICAM1, TICAM2, TIFA, TIRAP, TLR1, TLR10, TLR2, TLR4, TLR6, TLR7, TLR8, TLR9, TNIP2, TRAF2, TRAF3, TRAF6, UBA52, UBC, UBE2D1, UBE2D2, UBE2D3, UBE2V1, UNC93B1, USP14, USP18, VRK3